# Phosphotransferase system (PTS) - Yersinia frederiksenii
KEGG pathway yfr02060
Organism: Yersinia frederiksenii (Prokaryotes > Bacteria > Enterobacteria > Yersinia)
Genes are placed on KEGG's reference pathway by orthology. The organism may not use every step.
Class: Environmental Information Processing > Membrane transport

Interactions and regulation (reference wiring, genes placed by orthology)
* ptsI activates ptsH by phosphorylation.
* ptsH activates the complex of crr + ptsG, nagE, the complex of AW19_1215 [malX] + crr, AW19_1801 [bglF], the complex of AW19_425 [ascF] + crr, the complex of treP + crr, the complex of murP + crr, the complex of celB/AW19_1910 [celB] + chbB/AW19_1909 [celA] + chbA, mtlA, the complex of AW19_1502 [manZ] + AW19_1501 [manY] + manX, the complex of AW19_11 [sorM] + AW19_12 [sorA] + sorB + AW19_14 [sorF], the complex of srlE + AW19_286 [srlB] + srlA and the complex of AW19_1876 [ulaA] + AW19_1874 [ulaC] + AW19_1875 [ulaB] by phosphorylation.
* The complex of crr + ptsG is linked to D-Glucose 6-phosphate (relation type not given).
* The complex of AW19_1502 [manZ] + AW19_1501 [manY] + manX is linked to D-Mannose 6-phosphate (relation type not given).
* nagE is linked to N-Acetyl-D-glucosamine 6-phosphate (relation type not given).
* The complex of AW19_1215 [malX] + crr is linked to Maltose 6'-phosphate/D-Glucose 6-phosphate (relation type not given).
* The complex of AW19_11 [sorM] + AW19_12 [sorA] + sorB + AW19_14 [sorF] is linked to Sorbose 1-phosphate (relation type not given).
* AW19_1801 [bglF] is linked to Arbutin 6-phosphate/Salicin 6-phosphate (relation type not given).
* The complex of AW19_425 [ascF] + crr is linked to Arbutin 6-phosphate/Salicin 6-phosphate/6-Phospho-beta-D-glucosyl-(1,4)-D-glucose (relation type not given).
* The complex of murP + crr is linked to N-Acetylmuramic acid 6-phosphate (relation type not given).
* The complex of treP + crr is linked to alpha,alpha'-Trehalose 6-phosphate (relation type not given).
* The complex of srlE + AW19_286 [srlB] + srlA is linked to Sorbitol 6-phosphate (relation type not given).
* mtlA is linked to D-Mannitol 1-phosphate (relation type not given).
* The complex of AW19_1876 [ulaA] + AW19_1874 [ulaC] + AW19_1875 [ulaB] is linked to L-Ascorbate 6-phosphate (relation type not given).
* The complex of celB/AW19_1910 [celB] + chbB/AW19_1909 [celA] + chbA is linked to N,N'-Diacetylchitobiose 6'-phosphate/6-Phospho-beta-D-glucosyl-(1,4)-D-glucose (relation type not given).
* ptsI activates ptsH/AW19_1774 [fruB] by phosphorylation.
* ptsH/AW19_1774 [fruB] activates AW19_1772 [fruA] by phosphorylation.
* D-Glucose is linked to the complex of crr + ptsG (relation type not given).
* D-Mannose is linked to the complex of AW19_1502 [manZ] + AW19_1501 [manY] + manX (relation type not given).
* pfkB is linked to beta-D-Fructose 1,6-bisphosphate (relation type not given).
* N-Acetyl-D-glucosamine is linked to nagE (relation type not given).
* Maltose/D-Glucose is linked to the complex of AW19_1215 [malX] + crr (relation type not given).
* Sorbose is linked to the complex of AW19_11 [sorM] + AW19_12 [sorA] + sorB + AW19_14 [sorF] (relation type not given).
* ptsP activates ptsO by phosphorylation.
* ptsO activates ptsN by phosphorylation.
* Arbutin/Salicin is linked to AW19_1801 [bglF] (relation type not given).
* Arbutin/Salicin/Cellobiose is linked to the complex of AW19_425 [ascF] + crr (relation type not given).
* Nitrogen is linked to ptsN (relation type not given).
* alpha,alpha-Trehalose is linked to the complex of treP + crr (relation type not given).
* N-Acetylmuramate is linked to the complex of murP + crr (relation type not given).
* D-Sorbitol is linked to the complex of srlE + AW19_286 [srlB] + srlA (relation type not given).
* Mannitol is linked to mtlA (relation type not given).
* Ascorbate is linked to the complex of AW19_1876 [ulaA] + AW19_1874 [ulaC] + AW19_1875 [ulaB] (relation type not given).
* Cellobiose/Chitobiose is linked to the complex of celB/AW19_1910 [celB] + chbB/AW19_1909 [celA] + chbA (relation type not given).

Genes
* ptsI (AW19_368): phosphoenolpyruvate-protein phosphotransferase [K08483; EC 2.7.3.9]
* ptsH (AW19_369): phosphocarrier protein HPr [K02784]
* crr (AW19_367): glucose-specific phosphotransferase enzyme IIA component [K02777; EC 2.7.1.-]
* ptsG (AW19_1577): PTS system glucose-specific EIICB component [K02779; EC 2.7.1.199]
* nagE (AW19_479): PTS system, N-acetylglucosamine-specific IIBC component [K02804; EC 2.7.1.193]
* AW19_1215: PTS system, glucose-like IIB component domain protein [K02791; EC 2.7.1.199, 2.7.1.208]
* AW19_1801: phosphotransferase system, EIIB family protein [K02757; EC 2.7.1.-]
* AW19_425: PTS system, glucose-like IIB component domain protein [K02753; EC 2.7.1.-]
* AW19_2163: PTS system, alpha-glucoside-specific IIBC component domain protein [K02750; EC 2.7.1.208, 2.7.1.-]
* treP (AW19_2787): PTS system, trehalose-specific IIBC component [K02819; EC 2.7.1.201]
* murP (AW19_2693): PTS system N-acetylmuramic acid-specific EIIBC component [K11192; EC 2.7.1.192]
* mtlA (AW19_3321): PTS system mannitol-specific EIICBA component [K02800; EC 2.7.1.197]
* chbA (AW19_124): N,N'-diacetylchitobiose-specific phosphotransferase enzyme IIA component [K02759; EC 2.7.1.196, 2.7.1.205]
* chbA (AW19_1912): N,N'-diacetylchitobiose-specific phosphotransferase enzyme IIA component [K02759; EC 2.7.1.196, 2.7.1.205]
* chbB (AW19_121): N,N'-diacetylchitobiose-specific phosphotransferase enzyme IIB component [K02760; EC 2.7.1.196, 2.7.1.205]
* AW19_1909: PTS system, Lactose/Cellobiose specific IIB subunit [K02760; EC 2.7.1.196, 2.7.1.205]
* celB (AW19_122): PTS system, cellobiose-specific IIC component [K02761]
* AW19_1910: PTS system, lactose/cellobiose IIC component family protein [K02761]
* manX (AW19_1500): PTS system mannose-specific EIIAB component [K02794; EC 2.7.1.191]
* AW19_1501: PTS system, mannose/fructose/sorbose, IIC component family protein [K02795]
* AW19_1502: PTS system, mannose/fructose/sorbose, IID component family protein [K02796]
* AW19_14: PTS system, mannose/fructose/sorbose family, IIA component domain protein [K02812; EC 2.7.1.206]
* sorB (AW19_13): sorbose-specific phosphotransferase enzyme IIB component [K02813; EC 2.7.1.206]
* AW19_12: PTS system, mannose/fructose/sorbose, IIC component family protein [K02814]
* AW19_11: PTS system, mannose/fructose/sorbose, IID component family protein [K02815]
* AW19_286: PTS system glucitol/sorbitol-specific IIA component family protein [K02781; EC 2.7.1.198]
* srlE (AW19_287): glucitol/sorbitol-specific phosphotransferase enzyme IIB component [K02782; EC 2.7.1.198]
* srlA (AW19_288): glucitol/sorbitol permease IIC component [K02783]
* AW19_1874: phosphoenolpyruvate-dependent sugar phosphotransferase system, EIIA 2 family protein [K02821; EC 2.7.1.194]
* AW19_1875: PTS system, Lactose/Cellobiose specific IIB subunit [K02822; EC 2.7.1.194]
* AW19_1876: PTS system sugar-specific permease component family protein [K03475]
* AW19_1774: phosphocarrier, HPr family protein [K11183; EC 2.7.1.202]
* AW19_1772: PTS system, Fru family, IIB component domain protein [K02770; EC 2.7.1.202]
* pfkB (AW19_1773): 1-phosphofructokinase [K00882; EC 2.7.1.56]
* ptsP (AW19_2301): phosphoenolpyruvate-protein phosphotransferase [K08484; EC 2.7.3.9]
* ptsO (AW19_2781): phosphocarrier protein NPr [K08485]
* ptsN (AW19_2779): PTS IIA-like nitrogen-regulatory protein PtsN [K02806; EC 2.7.1.-]
